L-valine biosynthesis in Halostagnicola larsenii XH-48

Class: Amino-acid biosynthesis. Proteins placed by automatic annotation (unreviewed entries).

Sub-pathway: L-valine from pyruvate
Step 1 of 4: acetolactate synthase (EC 2.2.1.6). Genes: HALLA_08390 (W0JJV5)
  2 pyruvate + H(+) = (2S)-2-acetolactate + CO2 [RHEA:25249]
Step 2 of 4: ketol-acid reductoisomerase (NADP(+)) (EC 1.1.1.86); ketol-acid reductoisomerase [NAD(P)(+)] (EC 1.1.1.383); ketol-acid reductoisomerase (NAD(+)) (EC 1.1.1.382). Genes: ilvC (HALLA_08380, W0JNL2)
  (2R)-2,3-dihydroxy-3-methylbutanoate + NADP(+) = (2S)-2-acetolactate + NADPH + H(+) [RHEA:22068]
  (2R,3R)-2,3-dihydroxy-3-methylpentanoate + NADP(+) = (S)-2-ethyl-2-hydroxy-3-oxobutanoate + NADPH + H(+) [RHEA:13493]
  (2R)-2,3-dihydroxy-3-methylbutanoate + NAD(+) = (2S)-2-acetolactate + NADH + H(+) [RHEA:30627]
Step 3 of 4: dihydroxy-acid dehydratase (EC 4.2.1.9). Genes: ilvD (HALLA_14200, W0JMD9)
  (2R,3R)-2,3-dihydroxy-3-methylpentanoate = (S)-3-methyl-2-oxopentanoate + H2O [RHEA:27694]
  (2R)-2,3-dihydroxy-3-methylbutanoate = 3-methyl-2-oxobutanoate + H2O [RHEA:24809]
Step 4 of 4: branched-chain-amino-acid transaminase (EC 2.6.1.42). Genes: ilvE (HALLA_07330, W0JIY2)
  L-leucine + 2-oxoglutarate = 4-methyl-2-oxopentanoate + L-glutamate [RHEA:18321]
  L-valine + 2-oxoglutarate = 3-methyl-2-oxobutanoate + L-glutamate [RHEA:24813]
  L-isoleucine + 2-oxoglutarate = (S)-3-methyl-2-oxopentanoate + L-glutamate [RHEA:24801]

Not placed at a step:
Other members. Genes: HALLA_08385 (W0JPH6)
